# RNA biosynthesis > RNA polymerase II-dependent transcription > transcription initiation > SNAP snRNA transcription factor complex > component SNAPC1

Organism: Eucalyptus grandis
Source: MapMan bin assignment (PLAZA 5.0)

Genes assigned to this bin (1):
- LOC104436825 (uncharacterized LOC104436825)

Identifier: 15.3.3.7.1
Parent bin: RNA biosynthesis > RNA polymerase II-dependent transcription > transcription initiation > SNAP snRNA transcription factor complex
